Pathway: Virion - Rotavirus - Danio rerio (zebrafish)
KEGG pathway dre03271
Organism: Danio rerio (zebrafish) (Eukaryotes > Animals > Fishes > Cypriniformes)
Genes are placed on KEGG's reference pathway by orthology. The organism may not use every step.
Class: Genetic Information Processing > Information processing in viruses

Genes:
itga2.2 (100536533): integrin alpha-2 [K06481]
itgb1a (556734): integrin beta-1a isoform X1 [K05719]
itgb1b (570216): integrin beta-1b precursor [K05719]
